Pathway: Pyrimidine metabolism - Bradyrhizobium zaerense LLZ17
KEGG pathway bral00240
Organism: Bradyrhizobium zaerense LLZ17
The steps and any description are KEGG's general ones. This genome's genes are matched to them by orthology.
Only part of this genome's gene assignments is listed here.
Class: Metabolism > Nucleotide metabolism

Reactions
  L-Glutamine => Carbamoyl phosphate. 2 ATP + L-Glutamine + HCO3- + H2O <=> 2 ADP + Orthophosphate + L-Glutamate + Carbamoyl phosphate (R00575, EC 6.3.5.5). Catalysed by carbamoyl-phosphate synthase large subunit: carB (AB8Z38_29060); carbamoyl-phosphate synthase small subunit: carA (AB8Z38_29090).
  Orotate + 5-Phospho-alpha-D-ribose 1-diphosphate <=> Orotidine 5'-phosphate. Orotidine 5'-phosphate + Diphosphate <=> Orotate + 5-Phospho-alpha-D-ribose 1-diphosphate (R01870, EC 2.4.2.10). Catalysed by orotate phosphoribosyltransferase: pyrE (AB8Z38_20505).
  Orotidine 5'-phosphate => UMP. Orotidine 5'-phosphate <=> UMP + CO2 (R00965, EC 4.1.1.23). Catalysed by orotidine-5'-phosphate decarboxylase: pyrF (AB8Z38_23780).
  dUTP => dUMP. dUTP + H2O <=> dUMP + Diphosphate (R02100, EC 3.6.1.23). Catalysed by dUTP diphosphatase: dut (AB8Z38_24185).
  dTMP => dTDP. ATP + dTMP <=> ADP + dTDP (R02094, EC 2.7.4.9). Catalysed by dTMP kinase: tmk (AB8Z38_06250).
  UMP => Uridine. UMP + H2O <=> Uridine + Orthophosphate (R00963, EC 3.1.3.5). Catalysed by 5'/3'-nucleotidase: surE (AB8Z38_05730).
  dUMP => dUDP. ATP + dUMP <=> ADP + dUDP (R02098, EC 2.7.4.9). Catalysed by dTMP kinase: tmk.
  dUMP => Deoxyuridine. dUMP + H2O <=> Deoxyuridine + Orthophosphate (R02102, EC 3.1.3.5). Catalysed by 5'/3'-nucleotidase: surE.
  dTMP => Thymidine. dTMP + H2O <=> Thymidine + Orthophosphate (R01569, EC 3.1.3.5). Catalysed by 5'/3'-nucleotidase: surE.
  dTTP => dTMP. dTTP + H2O <=> dTMP + Diphosphate (R11323, EC 3.6.1.9). Catalysed by nucleoside triphosphate diphosphatase: mazG (AB8Z38_06125).
  UTP => UMP. UTP + H2O <=> UMP + Diphosphate (R00662, EC 3.6.1.9). Catalysed by nucleoside triphosphate diphosphatase: mazG.
  CTP => CMP. CTP + H2O <=> CMP + Diphosphate (R00515, EC 3.6.1.9). Catalysed by nucleoside triphosphate diphosphatase: mazG.
  CMP => Cytidine. CMP + H2O <=> Cytidine + Orthophosphate (R00511, EC 3.1.3.5). Catalysed by 5'/3'-nucleotidase: surE.
  dCMP => Deoxycytidine. dCMP + H2O <=> Deoxycytidine + Orthophosphate (R01664, EC 3.1.3.5). Catalysed by 5'/3'-nucleotidase: surE.
  3'-UMP => Uridine. 3'-UMP + H2O <=> Uridine + Orthophosphate (R01877, EC 3.1.3.6). Catalysed by 5'/3'-nucleotidase: surE.
  3'-CMP => Cytidine. 3'-CMP + H2O <=> Cytidine + Orthophosphate (R02370, EC 3.1.3.6). Catalysed by 5'/3'-nucleotidase: surE.
